Organism: Varibaculum prostatecancerukia EMRHCC 39, genome GCF_943169825.2 (Actinomycetota); 1 of 9 orthologous groups of one pathway present.

- LpxP, Palmitoleoyl-ACP: Kdo2-lipid-IV acyltransferase (COG1560; EC 2.3.1.242): KO216_RS05265 (WP_215523240.1, 316 aa)
  (9Z)-hexadecenoyl-[ACP] + alpha-Kdo-(2->4)-alpha-Kdo-(2->6)-lipid IVA (E. coli) = (9Z)-hexadecenoyl-(Kdo)2-lipid IVA (E. coli) + holo-[ACP]
Not found in this genome: LpxA (COG1043), LpxC (COG0774), LpxD (COG1044), LpxB (COG0763), LpxK (COG1663), KdsA (COG2877), KdsB (COG1212), KdtA (COG1519)

Pathway or system: Lipid A biosynthesis.
